EMBL GEMs Microbacterium profundi Shh49: Glyoxylate and dicarboxylate metabolism
Organism: Microbacterium profundi Shh49
3 reactions and 5 genes.
The model file names no subsystems; reactions are grouped by the subsystem or pathway that their identifiers have in BiGG, VMH, KEGG or MetaCyc, so a group may be only a fragment of its pathway.

1. Glycolate oxidase (GLYCTO1), EC 1.1.3.15
   Glycolate + O2 -> Glyoxylate + Hydrogen peroxide  (cytosol)
   Genes: WP_033105186.1 or WP_052167109.1

2. Glyoxylate oxidase (GLXO1)
   Glyoxylate + H2O + NAD+ -> 2 H+ + NADH + Oxalate  (cytosol)
   Genes: WP_033104904.1 or WP_033105612.1

3. Serine-glyoxilate aminotransferase (SPT_syn), EC 2.6.1.45
   Glyoxylate + L-Serine <-> Glycine + Hydroxypyruvate  (cytosol)
   Genes: WP_033106428.1

Genes: WP_033104904.1, WP_033105612.1, WP_033105186.1, WP_052167109.1, WP_033106428.1